NADH dehydrogenase in Methylococcus capsulatus Bath

Genome GCF_000008325.1 (Gammaproteobacteria); 14 of 15 orthologous groups present.

- NuoB, NADH:ubiquinone oxidoreductase 20 kD subunit (chain B) or related Fe-S oxidoreductase (COG0377; EC 7.1.1.2): MCA_RS06685 (WP_010960638.1, 213 aa)
  a ubiquinone + NADH + 5 H(+)(in) = a ubiquinol + NAD(+) + 4 H(+)(out)
- NuoD, NADH:ubiquinone oxidoreductase 49 kD subunit (chain D) (COG0649; EC 7.1.1.2): MCA_RS06680 (WP_010960637.1, 587 aa)
  a ubiquinone + NADH + 5 H(+)(in) = a ubiquinol + NAD(+) + 4 H(+)(out)
- NuoK, NADH:ubiquinone oxidoreductase subunit 11 or 4L (chain K) (COG0713; EC 7.1.1.2): MCA_RS06645 (WP_010960630.1, 102 aa)
  a ubiquinone + NADH + 5 H(+)(in) = a ubiquinol + NAD(+) + 4 H(+)(out)
- NuoA, NADH:ubiquinone oxidoreductase subunit 3 (chain A) (COG0838; EC 7.1.1.2): MCA_RS06690 (WP_010960639.1, 139 aa)
  a ubiquinone + NADH + 5 H(+)(in) = a ubiquinol + NAD(+) + 4 H(+)(out)
- NuoJ, NADH:ubiquinone oxidoreductase subunit 6 (chain J) (COG0839; EC 7.1.1.2): MCA_RS06650 (WP_010960631.1, 164 aa)
  a ubiquinone + NADH + 5 H(+)(in) = a ubiquinol + NAD(+) + 4 H(+)(out)
- NuoC, NADH:ubiquinone oxidoreductase 27 kD subunit (chain C) (COG0852; EC 7.1.1.2): MCA_RS06680 (WP_010960637.1, 587 aa)
  a ubiquinone + NADH + 5 H(+)(in) = a ubiquinol + NAD(+) + 4 H(+)(out)
- NuoH, NADH:ubiquinone oxidoreductase subunit 1 (chain H) (COG1005; EC 7.1.1.2): MCA_RS06660 (WP_010960633.1, 316 aa)
  a ubiquinone + NADH + 5 H(+)(in) = a ubiquinol + NAD(+) + 4 H(+)(out)
- NuoN, NADH:ubiquinone oxidoreductase subunit 2 (chain N) (COG1007; EC 7.1.1.2): MCA_RS06630 (WP_010960627.1, 493 aa)
  a ubiquinone + NADH + 5 H(+)(in) = a ubiquinol + NAD(+) + 4 H(+)(out)
- NuoM, NADH:ubiquinone oxidoreductase subunit 4 (chain M) (COG1008; EC 7.1.1.2): MCA_RS02510 (WP_010959859.1, 488 aa), MCA_RS02525 (WP_010959862.1, 516 aa), MCA_RS02530 (WP_010959863.1, 511 aa), MCA_RS06635 (WP_010960628.1, 489 aa)
  a ubiquinone + NADH + 5 H(+)(in) = a ubiquinol + NAD(+) + 4 H(+)(out)
- NuoL, Membrane H+-translocase/NADH:ubiquinone oxidoreductase subunit 5 (chain L)/Multisubunit Na+/H+ antiporter, MnhA subunit (COG1009; EC 7.1.1.2): MCA_RS02520 (WP_010959861.1, 509 aa), MCA_RS06640 (WP_010960629.1, 613 aa)
  a ubiquinone + NADH + 5 H(+)(in) = a ubiquinol + NAD(+) + 4 H(+)(out)
- NuoG, NADH dehydrogenase/NADH:ubiquinone oxidoreductase 75 kD subunit (chain G) (COG1034; EC 7.1.1.2): MCA_RS06665 (WP_010960634.1, 929 aa), MCA_RS13350 (WP_010961931.1, 243 aa)
  a ubiquinone + NADH + 5 H(+)(in) = a ubiquinol + NAD(+) + 4 H(+)(out)
- NuoI, Formate hydrogenlyase subunit 6/NADH:ubiquinone oxidoreductase 23 kD subunit (chain I) (COG1143; EC 7.1.1.2): MCA_RS01175 (WP_010959603.1, 102 aa), MCA_RS06655 (WP_010960632.1, 171 aa)
  a ubiquinone + NADH + 5 H(+)(in) = a ubiquinol + NAD(+) + 4 H(+)(out)
- NuoF, NADH:ubiquinone oxidoreductase, NADH-binding 51 kD subunit (chain F) (COG1894; EC 7.1.1.2): MCA_RS06670 (WP_010960635.1, 427 aa), MCA_RS06850 (WP_010960669.1, 516 aa), MCA_RS12625 (WP_228370202.1, 566 aa), MCA_RS13345 (WP_010961930.1, 610 aa)
  a ubiquinone + NADH + 5 H(+)(in) = a ubiquinol + NAD(+) + 4 H(+)(out)
- NuoE, NADH:ubiquinone oxidoreductase 24 kD subunit (chain E) (COG1905; EC 7.1.1.2): MCA_RS06675 (WP_010960636.1, 157 aa), MCA_RS06855 (WP_010960670.1, 159 aa), MCA_RS12625 (WP_228370202.1, 566 aa), MCA_RS13345 (WP_010961930.1, 610 aa)
  a ubiquinone + NADH + 5 H(+)(in) = a ubiquinol + NAD(+) + 4 H(+)(out)
Not found in this genome: NDUFA12 (COG3761)
